L-lysine biosynthesis via DAP pathway in Aeropyrum pernix K1

Class: Amino-acid biosynthesis. Proteins placed by automatic annotation (unreviewed entries).

Sub-pathway: (S)-tetrahydrodipicolinate from L-aspartate
Step 1 of 4: aspartate kinase (EC 2.7.2.4). Genes: lysC (APE_1140.1, Q9YCX2)
  L-aspartate + ATP = 4-phospho-L-aspartate + ADP [RHEA:23776]
